CTP biosynthesis via de novo pathway in Flavobacterium flevense

Class: Pyrimidine metabolism. Proteins placed by automatic annotation (unreviewed entries).

Sub-pathway: UDP from UMP (UMPK route)
Step 1 of 1: UMP kinase (EC 2.7.4.22). Genes: pyrH (FFL01_15240, A0A4Y4AUU7)
  UMP + ATP = UDP + ADP [RHEA:24400]

Sub-pathway: CTP from UDP
Step 2 of 2: CTP synthase (glutamine hydrolyzing) (EC 6.3.4.2). Genes: pyrG (FFL01_17400, A0A4Y4AVE3)
  UTP + L-glutamine + ATP + H2O = CTP + L-glutamate + ADP + phosphate + 2 H(+) [RHEA:26426]
  UTP + NH4(+) + ATP = CTP + ADP + phosphate + 2 H(+) [RHEA:16597]
  L-glutamine + H2O = L-glutamate + NH4(+) [RHEA:15889]
